# Pyrimidine metabolism - Microvirga ossetica
KEGG pathway moc00240
Organism: Microvirga ossetica (Prokaryotes > Bacteria > Alphaproteobacteria > Microvirga)
Derived from the reference map by orthology, which does not show that the pathway is active here.
Class: Metabolism > Nucleotide metabolism

## Pyrimidine degradation, uracil => beta-alanine, thymine => 3-aminoisobutanoate (module M00046, complete in this genome)
1. Uracil <=> 5,6-Dihydrouracil. 5,6-Dihydrouracil + NAD+ <=> Uracil + NADH + H+ (R00977, EC 1.3.1.1). Catalysed by dihydropyrimidine dehydrogenase (NAD+) subunit PreT: BB934_00550; dihydropyrimidine dehydrogenase (NAD+) subunit PreA: BB934_00555.
2. 5,6-Dihydrouracil <=> 3-Ureidopropionate. 5,6-Dihydrouracil + H2O <=> 3-Ureidopropionate (R02269, EC 3.5.2.2). Catalysed by dihydropyrimidinase: BB934_24720, BB934_39985, BB934_30605, BB934_00585.
3. 3-Ureidopropionate => beta-Alanine. 3-Ureidopropionate + H2O <=> beta-Alanine + CO2 + Ammonia (R00905, EC 3.5.1.6). Catalysed by beta-ureidopropionase / N-carbamoyl-L-amino-acid hydrolase: BB934_24770, BB934_40025, BB934_00590, BB934_28755.
4. New starting compound: Thymine <=> (R)-5,6-Dihydrothymine. (R)-5,6-Dihydrothymine + NAD+ <=> Thymine + NADH + H+ (R11026, EC 1.3.1.1). Catalysed by dihydropyrimidine dehydrogenase (NAD+) subunit PreT: BB934_00550; dihydropyrimidine dehydrogenase (NAD+) subunit PreA: BB934_00555.
5. (R)-5,6-Dihydrothymine <=> (R)-3-Ureidoisobutyrate. (R)-5,6-Dihydrothymine + H2O <=> (R)-3-Ureidoisobutyrate (R03055, EC 3.5.2.2). Catalysed by dihydropyrimidinase: BB934_24720, BB934_39985, BB934_30605, BB934_00585.
6. (R)-3-Ureidoisobutyrate => (R)-3-Amino-2-methylpropanoate. (R)-3-Ureidoisobutyrate + H2O <=> (R)-3-Amino-2-methylpropanoate + CO2 + Ammonia (R04666, EC 3.5.1.6). Catalysed by beta-ureidopropionase / N-carbamoyl-L-amino-acid hydrolase: BB934_24770, BB934_40025, BB934_00590, BB934_28755.

## Pyrimidine ribonucleotide biosynthesis, UMP => UDP/UTP,CDP/CTP (module M00052, complete in this genome)
1. UMP <=> UDP. ATP + UMP <=> ADP + UDP (R00158, EC 2.7.4.22). Catalysed by uridylate kinase: BB934_27160.
2. UDP <=> UTP. ATP + UDP <=> ADP + UTP (R00156, EC 2.7.4.6). Catalysed by nucleoside-diphosphate kinase: BB934_23280.
3. UTP => CTP. ATP + UTP + Ammonia <=> ADP + Orthophosphate + CTP (R00571, EC 6.3.4.2). Catalysed by CTP synthase: BB934_27290. Alternatively: ATP + UTP + L-Glutamine + H2O <=> ADP + Orthophosphate + CTP + L-Glutamate (R00573, EC 6.3.4.2). Catalysed by CTP synthase: BB934_27290.
4. CTP <=> CDP. ATP + CDP <=> ADP + CTP (R00570, EC 2.7.4.6). Catalysed by nucleoside-diphosphate kinase: BB934_23280.

## De novo pyrimidine biosynthesis, glutamine (+ PRPP) => UMP (module M00051, partly present)
1. L-Glutamine => Carbamoyl phosphate. 2 ATP + L-Glutamine + HCO3- + H2O <=> 2 ADP + Orthophosphate + L-Glutamate + Carbamoyl phosphate (R00575, EC 6.3.5.5). Catalysed by carbamoyl-phosphate synthase large subunit: BB934_18575; carbamoyl-phosphate synthase small subunit: BB934_18610.
2. Carbamoyl phosphate => N-Carbamoyl-L-aspartate. Carbamoyl phosphate + L-Aspartate <=> Orthophosphate + N-Carbamoyl-L-aspartate (R01397, EC 2.1.3.2). Catalysed by aspartate carbamoyltransferase catalytic subunit: BB934_26580.
3. N-Carbamoyl-L-aspartate <=> (S)-Dihydroorotate. (S)-Dihydroorotate + H2O <=> N-Carbamoyl-L-aspartate (R01993, EC 3.5.2.3). Catalysed by dihydroorotase: BB934_16425, BB934_26590, BB934_10015, BB934_05620.
4. (S)-Dihydroorotate <=> Orotate. (S)-Dihydroorotate + Quinone <=> Orotate + Hydroquinone (R01868, EC 1.3.5.2). Catalysed by dihydroorotate dehydrogenase: BB934_07740.
5. Orotate + 5-Phospho-alpha-D-ribose 1-diphosphate <=> Orotidine 5'-phosphate. Orotidine 5'-phosphate + Diphosphate <=> Orotate + 5-Phospho-alpha-D-ribose 1-diphosphate (R01870, EC 2.4.2.10). Catalysed by orotate phosphoribosyltransferase: BB934_22635.
6. Orotidine 5'-phosphate => UMP. Orotidine 5'-phosphate <=> UMP + CO2 (R00965, EC 4.1.1.23). Catalysed by orotidine-5'-phosphate decarboxylase: BB934_17080.

## Pyrimidine deoxyribonucleotide biosynthesis, UDP => dTTP (module M00938, partly present)
1. UDP => dUDP. dUDP + Thioredoxin disulfide + H2O <=> Thioredoxin + UDP (R02018, EC 1.17.4.1). Catalysed by ribonucleoside-diphosphate reductase alpha chain: BB934_01740.
2. dUDP <=> dUTP. ATP + dUDP <=> ADP + dUTP (R02331, EC 2.7.4.6). Catalysed by nucleoside-diphosphate kinase: BB934_23280.
3. dUTP => dUMP. dUTP + H2O <=> dUMP + Diphosphate (R02100, EC 3.6.1.23). Catalysed by dUTP diphosphatase: BB934_11445.
4. dUMP => dTMP. dUMP + 5,10-Methylenetetrahydrofolate <=> Dihydrofolate + dTMP (R02101, EC 2.1.1.45). Catalysed by thymidylate synthase: BB934_19280.
5. dTMP => dTDP. ATP + dTMP <=> ADP + dTDP (R02094, EC 2.7.4.9). Catalysed by dTMP kinase: BB934_00070.
6. dTDP <=> dTTP. ATP + dTDP <=> ADP + dTTP (R02093, EC 2.7.4.6). Catalysed by nucleoside-diphosphate kinase: BB934_23280.

## Deoxyribonucleotide biosynthesis, ADP/GDP/CDP/UDP => dATP/dGTP/dCTP/dUTP (module M00053, partly present)
1. ADP => dADP. dADP + Thioredoxin disulfide + H2O <=> Thioredoxin + ADP (R02017, EC 1.17.4.1). Catalysed by ribonucleoside-diphosphate reductase alpha chain: BB934_01740.
2. dADP => dATP. ATP + dADP <=> ADP + dATP (R01137, EC 2.7.4.6). Catalysed by nucleoside-diphosphate kinase: BB934_23280.
3. New starting compound: GDP => dGDP. dGDP + Thioredoxin disulfide + H2O <=> GDP + Thioredoxin (R02019, EC 1.17.4.1). Catalysed by ribonucleoside-diphosphate reductase alpha chain: BB934_01740.
4. dGDP => dGTP. ATP + dGDP <=> ADP + dGTP (R01857, EC 2.7.4.6). Catalysed by nucleoside-diphosphate kinase: BB934_23280.
5. New starting compound: CDP => dCDP. dCDP + Thioredoxin disulfide + H2O <=> Thioredoxin + CDP (R02024, EC 1.17.4.1). Catalysed by ribonucleoside-diphosphate reductase alpha chain: BB934_01740.
6. dCDP <=> dCTP. ATP + dCDP <=> ADP + dCTP (R02326, EC 2.7.4.6). Catalysed by nucleoside-diphosphate kinase: BB934_23280.
7. New starting compound: UDP => dUDP. Reaction R02018 (BB934_01740), as in step 1 of module M00938.
8. dUDP <=> dUTP. Reaction R02331 (BB934_23280), as in step 2 of module M00938.

## Further reactions
* Uracil => (Z)-3-Ureidoacrylate peracid. Uracil + Reduced FMN + Oxygen <=> (Z)-3-Ureidoacrylate peracid + FMN (R09936, EC 1.14.99.46). Catalysed by flavin reductase: BB934_20480.
* 3-Oxopropanoate => 3-Hydroxypropanoate. 3-Hydroxypropanoate + NADP+ <=> 3-Oxopropanoate + NADPH + H+ (R09289, EC 1.1.1.-). Catalysed by 3-hydroxypropanoate dehydrogenase: BB934_12515.
* Uracil => UMP. UMP + Diphosphate <=> Uracil + 5-Phospho-alpha-D-ribose 1-diphosphate (R00966, EC 2.4.2.9). Catalysed by uracil phosphoribosyltransferase: BB934_17430.
* UMP => Uridine. UMP + H2O <=> Uridine + Orthophosphate (R00963, EC 3.1.3.5). Catalysed by 5'/3'-nucleotidase: BB934_23475; 5'-nucleotidase / UDP-sugar diphosphatase: BB934_09130.
* Uracil <=> Pseudouridine 5'-phosphate. Uracil + D-Ribose 5-phosphate <=> Pseudouridine 5'-phosphate + H2O (R01055, EC 4.2.1.70). Catalysed by pseudouridylate synthase: BB934_21660.
* dUMP => dUDP. ATP + dUMP <=> ADP + dUDP (R02098, EC 2.7.4.9). Catalysed by dTMP kinase: BB934_00070.
* dUMP => Deoxyuridine. dUMP + H2O <=> Deoxyuridine + Orthophosphate (R02102, EC 3.1.3.5, 3.1.3.89). Catalysed by 5'/3'-nucleotidase: BB934_23475; 5'-nucleotidase: BB934_05650; 5'-nucleotidase / UDP-sugar diphosphatase: BB934_09130.
* Deoxyuridine => dUMP. ATP + Deoxyuridine <=> ADP + dUMP (R02099, EC 2.7.1.21). Catalysed by thymidine kinase: BB934_14080.
* Deoxyuridine <=> Uracil. Deoxyuridine + Orthophosphate <=> Uracil + 2-Deoxy-D-ribose 1-phosphate (R02484, EC 2.4.2.4). Catalysed by thymidine phosphorylase: BB934_17400.
* dTMP => Thymidine. dTMP + H2O <=> Thymidine + Orthophosphate (R01569, EC 3.1.3.5, 3.1.3.89). Catalysed by 5'/3'-nucleotidase: BB934_23475; 5'-nucleotidase: BB934_05650; 5'-nucleotidase / UDP-sugar diphosphatase: BB934_09130.
* Thymidine => dTMP. ATP + Thymidine <=> ADP + dTMP (R01567, EC 2.7.1.21). Catalysed by thymidine kinase: BB934_14080.
* Thymidine <=> Thymine + 2-Deoxy-D-ribose 1-phosphate. Thymidine + Orthophosphate <=> Thymine + 2-Deoxy-D-ribose 1-phosphate (R01570, EC 2.4.2.4). Catalysed by thymidine phosphorylase: BB934_17400.
* dTTP => dTMP. dTTP + H2O <=> dTMP + Diphosphate (R11323, EC 3.6.1.9, 3.6.1.-). Catalysed by nucleoside triphosphate diphosphatase: BB934_00020; nucleoside triphosphate pyrophosphatase: BB934_12785, BB934_04045.
* UTP => UMP. UTP + H2O <=> UMP + Diphosphate (R00662, EC 3.6.1.9, 3.6.1.-). Catalysed by nucleoside triphosphate diphosphatase: BB934_00020; nucleoside triphosphate pyrophosphatase: BB934_12785, BB934_04045.
* CTP => CMP. CTP + H2O <=> CMP + Diphosphate (R00515, EC 3.6.1.9, 3.6.1.-). Catalysed by nucleoside triphosphate diphosphatase: BB934_00020; nucleoside triphosphate pyrophosphatase: BB934_12785, BB934_04045.
* CMP => Cytidine. CMP + H2O <=> Cytidine + Orthophosphate (R00511, EC 3.1.3.5). Catalysed by 5'/3'-nucleotidase: BB934_23475; 5'-nucleotidase / UDP-sugar diphosphatase: BB934_09130.
* CMP <=> CDP. ATP + CMP <=> ADP + CDP (R00512, EC 2.7.4.25). Catalysed by CMP/dCMP kinase: BB934_17205.
* dCMP => Deoxycytidine. dCMP + H2O <=> Deoxycytidine + Orthophosphate (R01664, EC 3.1.3.5, 3.1.3.89). Catalysed by 5'/3'-nucleotidase: BB934_23475; 5'-nucleotidase: BB934_05650; 5'-nucleotidase / UDP-sugar diphosphatase: BB934_09130.
* dCMP <=> dCDP. ATP + dCMP <=> ADP + dCDP (R01665, EC 2.7.4.25). Catalysed by CMP/dCMP kinase: BB934_17205.
* 2'-Deoxy-5-hydroxymethylcytidine-5'-diphosphate => 2'-Deoxy-5-hydroxymethylcytidine-5'-triphosphate. 2'-Deoxy-5-hydroxymethylcytidine-5'-diphosphate + ATP <=> 2'-Deoxy-5-hydroxymethylcytidine-5'-triphosphate + ADP (R00139, EC 2.7.4.6). Catalysed by nucleoside-diphosphate kinase: BB934_23280.
* Deoxycytidine => Deoxyuridine. Deoxycytidine + H2O <=> Deoxyuridine + Ammonia (R02485, EC 3.5.4.5). Catalysed by cytidine deaminase: BB934_17385.
* dCTP => dUTP. dCTP + H2O <=> dUTP + Ammonia (R02325, EC 3.5.4.13). Catalysed by dCTP deaminase: BB934_07955.
* Cytidine => Uridine. Cytidine + H2O <=> Uridine + Ammonia (R01878, EC 3.5.4.5). Catalysed by cytidine deaminase: BB934_17385.
* 2',3'-Cyclic UMP => 3'-UMP. 2',3'-Cyclic UMP + H2O <=> 3'-UMP (R03538, EC 3.1.4.16). Catalysed by 2',3'-cyclic-nucleotide 2'-phosphodiesterase / 3'-nucleotidase: cpdB (BB934_14575); 2',3'-cyclic-nucleotide 2'-phosphodiesterase: BB934_08750.
* 3'-UMP => Uridine. 3'-UMP + H2O <=> Uridine + Orthophosphate (R01877, EC 3.1.3.6). Catalysed by 2',3'-cyclic-nucleotide 2'-phosphodiesterase / 3'-nucleotidase: cpdB; 5'/3'-nucleotidase: BB934_23475.
* 2',3'-Cyclic CMP => 3'-CMP. 2',3'-Cyclic CMP + H2O <=> 3'-CMP (R03929, EC 3.1.4.16). Catalysed by 2',3'-cyclic-nucleotide 2'-phosphodiesterase / 3'-nucleotidase: cpdB; 2',3'-cyclic-nucleotide 2'-phosphodiesterase: BB934_08750.
* 3'-CMP => Cytidine. 3'-CMP + H2O <=> Cytidine + Orthophosphate (R02370, EC 3.1.3.6). Catalysed by 2',3'-cyclic-nucleotide 2'-phosphodiesterase / 3'-nucleotidase: cpdB; 5'/3'-nucleotidase: BB934_23475.

## Modules complete in this genome
* Pyrimidine degradation, uracil => beta-alanine, thymine => 3-aminoisobutanoate (M00046)
* Pyrimidine ribonucleotide biosynthesis, UMP => UDP/UTP,CDP/CTP (M00052)
